Organism: Homo sapiens

Components:
MB (Myoglobin, UniProt P02144)
SCARB2 (Lysosome membrane protein 2, UniProt Q14108)
NEUROG1 (Neurogenin-1, UniProt Q92886)

hu.MAP: huMAP3_13304.1
Evidence: machine learning method evidence used in automatic assertion (ECO:0008004)

Complex: Predicted complex MB-NEUROG1-SCARB2
Complex Portal accession: CPX-21097